Organism: Amborella trichopoda
Source: AmborellaCyc enzyme list, placed on PMN pathways by enzyme name (computationally predicted pathway/genome database)

Reactions in order:
1. pyruvate + NADH + H+ <=> (S)-lactate + NAD+ (EC 1.1.1.27)
   enzyme: lactate dehydrogenase, encoded by V1.0_SCAFFOLD00004.143
   enzyme: L-lactate dehydrogenase, encoded by V1.0_SCAFFOLD00007.48

Genes (2): V1.0_SCAFFOLD00004.143, V1.0_SCAFFOLD00007.48

Pathway name: pyruvate fermentation to (S)-lactate

Identifier: PWY-5481
Synonyms: pyruvic acid fermentation to L-lactic acid
Pathway class: Pyruvate Fermentation to Lactate
Evidence in the reference record: computational

Summary (from the reference record of this pathway):
Pyruvate, the final product of glycolysis, is often converted to lactate in the absence of oxygen. The reaction helps the organism alleviate excess of reducing power in the form of NADH. The enzyme catalyzing this reaction, lactate dehydrogenase, is found in most organisms, including both prokaryotes and eukaryotes. Although there is evidence for protein with similarity to lactate dehydrogenase in Arabidopsis, the biochemical activity and biological importance of this enzyme has not been characterized in this species. But, there is evidence that lactose dehydrogenase transcripts are up-regulated in other plant species, such as tomato, under anoxic conditions. An accompanying rise in lactate dehydrogenase activity occurs under these conditions [PMID 9426593]. pyruvate, the final product of glycolysis, is often converted to lactate in the absence of oxygen. The reaction helps the organism alleviate excess of reducing power in the form of NADH. The enzyme catalyzing this reaction, lactate dehydrogenase, is found in most organisms, including both prokaryotes and eukaryotes.
